One subsystem of EMBL GEMs Chondromyces apiculatus DSM 436, a genome-scale metabolic model of Chondromyces apiculatus DSM 436: 30 reactions and 28 genes.
The model file names no subsystems; reactions are grouped by the subsystem or pathway that their identifiers have in BiGG, VMH, KEGG or MetaCyc, so a group may be only a fragment of its pathway.

- H2O + Two disacharide linked murein units, tripeptide crosslinked tetrapeptide (A2pm->D-ala) (middle of chain) → Two linked disacharide tetrapeptide and tripeptide murein units (uncrosslinked, middle of chain) in the periplasm. Murein D,D-endopeptidase (murein3px4p) (periplasm), encoded by WP_081864507.1.
- Two linked disacharide tetrapeptide and tripeptide murein units (uncrosslinked, middle of chain) → N-Acetyl-D-glucosamine(anhydrous)N-Acetylmuramyl-tripeptide + N-Acetyl-D-glucosamine(anhydrous)N-Acetylmuramyl-tetrapeptide in the periplasm. Murein lytic transglycosylase (murein4p3p) (periplasm), encoded by WP_044251679.1 or WP_081865283.1 or WP_081865799.1.
- N-Acetyl-D-glucosamine(anhydrous)N-Acetylmuramyl-tripeptide + H2O → L-alanine-D-glutamate-meso-2,6-diaminoheptanedioate + N-Acetyl-D-glucosamine(anhydrous)N-Acetylmuramic acid in the periplasm. N-Acetyl-D-glucosamine(anhydrous)N-Acetylmuramyl-tripeptide amidase (periplasm), encoded by WP_044240773.1 or WP_052373924.1 or WP_081864570.1 or WP_081865500.1.
- ATP [cytosol] + H2O [cytosol] + L-alanine-D-glutamate-meso-2,6-diaminoheptanedioate [periplasm] → L-alanine-D-glutamate-meso-2,6-diaminoheptanedioate [cytosol] + ADP [cytosol] + H+ [cytosol] + Phosphate [cytosol]. Tripeptide (LalaDgluMdap) transport via ABC system (periplasm), encoded by WP_044249195.1 and WP_081865604.1 and WP_081865605.1 and WP_081865606.1 and WP_081865607.1.
- L-alanine-D-glutamate-meso-2,6-diaminoheptanedioate + ATP + UDP-N-acetylmuramate → ADP + H+ + Phosphate + UDP-N-acetylmuramoyl-L-alanyl-D-gamma-glutamyl-meso-2,6-diaminopimelate in the cytosol. UDP-N-acetylmuramate:L-alanyl-gamma-D-glutamyl-meso-diaminopimelate ligase, encoded by WP_044245767.1.
- N-Acetyl-D-glucosamine(anhydrous)N-Acetylmuramic acid [periplasm] + H+ [periplasm] → N-Acetyl-D-glucosamine(anhydrous)N-Acetylmuramic acid [cytosol] + H+ [cytosol]. GlcNAc-anhMurNAc transport in via proton symport (periplasm), encoded by WP_044246718.1 or WP_081865205.1.
- N-Acetyl-D-glucosamine(anhydrous)N-Acetylmuramic acid + H2O → N-Acetyl-D-glucosamine + 1,6-anhydrous-N-Acetylmuramate in the cytosol. N-Acetyl-D-glucosamine(anhydrous)N-Acetylmuramyl beta -1,4-N-acetylglucosaminidase, encoded by WP_044244401.1 or WP_052375904.1 or WP_052376395.1.
- N-Acetyl-D-glucosamine + ATP → N-Acetyl-D-glucosamine 6-phosphate + ADP + H+ in the cytosol. N-acetylglucosamine kinase (EC 2.7.1.59), no gene assigned.
- 1,6-anhydrous-N-Acetylmuramate + ATP + H2O → N-acetylmuramate 6-phosphate + ADP + H+ in the cytosol. 1,6-anhydrous-N-Acetylmuramate kinase, no gene assigned.
- N-Acetyl-D-glucosamine(anhydrous)N-Acetylmuramyl-tripeptide [periplasm] + H+ [periplasm] → N-Acetyl-D-glucosamine(anhydrous)N-Acetylmuramyl-tripeptide [cytosol] + H+ [cytosol]. GlcNAc-anhMurNAc tripeptide transport in via proton symport (periplasm), encoded by WP_044246718.1 or WP_081865205.1.
- N-Acetyl-D-glucosamine(anhydrous)N-Acetylmuramyl-tripeptide + H2O → L-alanine-D-glutamate-meso-2,6-diaminoheptanedioate + N-Acetyl-D-glucosamine(anhydrous)N-Acetylmuramic acid in the cytosol. N-Acetyl-D-glucosamine(anhydrous)N-Acetylmuramyl-tripeptide amidase, encoded by WP_052373924.1 or WP_081864570.1.
- N-Acetyl-D-glucosamine(anhydrous)N-Acetylmuramyl-tripeptide + H2O → N-Acetyl-D-glucosamine + 1,6-anhydrous-N-Acetylmuramyl-tripeptide in the cytosol. N-Acetyl-D-glucosamine(anhydrous)N-Acetylmuramyl-tripeptide beta -1,4-N-acetylglucosaminidase, encoded by WP_044244401.1 or WP_052375904.1 or WP_052376395.1.
- 1,6-anhydrous-N-Acetylmuramyl-tripeptide + H2O → L-alanine-D-glutamate-meso-2,6-diaminoheptanedioate + 1,6-anhydrous-N-Acetylmuramate in the cytosol. Anhydrous-N-Acetylmuramyl-tripeptide amidase, encoded by WP_052373924.1 or WP_081864570.1.
- N-Acetyl-D-glucosamine(anhydrous)N-Acetylmuramyl-tetrapeptide + H2O → L-alanine-D-glutamate-meso-2,6-diaminoheptanedioate-D-alanine + N-Acetyl-D-glucosamine(anhydrous)N-Acetylmuramic acid in the periplasm. N-Acetyl-D-glucosamine(anhydrous)N-Acetylmuramyl-tetrapeptide amidase (periplasm), encoded by WP_044240773.1 or WP_052373924.1 or WP_081864570.1 or WP_081865500.1.
- ATP [cytosol] + H2O [cytosol] + L-alanine-D-glutamate-meso-2,6-diaminoheptanedioate-D-alanine [periplasm] → L-alanine-D-glutamate-meso-2,6-diaminoheptanedioate-D-alanine [cytosol] + ADP [cytosol] + H+ [cytosol] + Phosphate [cytosol]. Tetrapeptide (LalaDgluMdapDala) transport via ABC system (periplasm), encoded by (WP_044249195.1 and WP_052374352.1 and WP_081865604.1 and WP_081865605.1 and WP_081865606.1) or (WP_044249195.1 and WP_081865604.1 and WP_081865605.1 and WP_081865606.1 and WP_081865607.1).
- L-alanine-D-glutamate-meso-2,6-diaminoheptanedioate-D-alanine + H2O → L-alanine-D-glutamate-meso-2,6-diaminoheptanedioate + D-Alanine in the cytosol. Tetrapeptide L,D-carboxypeptidase, encoded by WP_081865449.1.
- L-alanine-D-glutamate-meso-2,6-diaminoheptanedioate-D-alanine + ATP + UDP-N-acetylmuramate → ADP + H+ + Phosphate + UDP-N-acetylmuramoyl-L-alanyl-D-gamma-glutamyl-meso-2,6-diaminopimelate-D-alanine in the cytosol. UDP-N-acetylmuramate:L-alanyl-gamma-D-glutamyl-meso-diaminopimelate-D-alanine ligase, encoded by WP_044245767.1.
- H2O + UDP-N-acetylmuramoyl-L-alanyl-D-gamma-glutamyl-meso-2,6-diaminopimelate-D-alanine → D-Alanine + UDP-N-acetylmuramoyl-L-alanyl-D-gamma-glutamyl-meso-2,6-diaminopimelate in the cytosol. UDP-N-acetylmuramoyl-L-alanyl-D-gamma-glutamyl-meso-2,6-diaminopimelate-D-alanine L,D-carboxypeptidase, encoded by WP_081865449.1.
- N-Acetyl-D-glucosamine(anhydrous)N-Acetylmuramyl-tetrapeptide [periplasm] + H+ [periplasm] → N-Acetyl-D-glucosamine(anhydrous)N-Acetylmuramyl-tetrapeptide [cytosol] + H+ [cytosol]. GlcNAc-anhMurNAc tetrapeptide transport in via proton symport (periplasm), encoded by WP_044246718.1 or WP_081865205.1.
- N-Acetyl-D-glucosamine(anhydrous)N-Acetylmuramyl-tetrapeptide + H2O → L-alanine-D-glutamate-meso-2,6-diaminoheptanedioate-D-alanine + N-Acetyl-D-glucosamine(anhydrous)N-Acetylmuramic acid in the cytosol. N-Acetyl-D-glucosamine(anhydrous)N-Acetylmuramyl-tetrapeptide amidase, encoded by WP_052373924.1 or WP_081864570.1.
- N-Acetyl-D-glucosamine(anhydrous)N-Acetylmuramyl-tetrapeptide + H2O → D-Alanine + N-Acetyl-D-glucosamine(anhydrous)N-Acetylmuramyl-tripeptide in the cytosol. N-Acetyl-D-glucosamine(anhydrous)N-Acetylmuramyl-tetrapeptide L,D-carboxypeptidase, encoded by WP_081865449.1.
- N-Acetyl-D-glucosamine(anhydrous)N-Acetylmuramyl-tetrapeptide + H2O → N-Acetyl-D-glucosamine + 1,6-anhydrous-N-Acetylmuramyl-tetrapeptide in the cytosol. N-Acetyl-D-glucosamine(anhydrous)N-Acetylmuramyl-tetrapeptide beta -1,4-N-acetylglucosaminidase, encoded by WP_044244401.1 or WP_052375904.1 or WP_052376395.1.
- 1,6-anhydrous-N-Acetylmuramyl-tetrapeptide + H2O → L-alanine-D-glutamate-meso-2,6-diaminoheptanedioate-D-alanine + 1,6-anhydrous-N-Acetylmuramate in the cytosol. Anhydrous-N-Acetylmuramyl-tetrapeptide amidase, encoded by WP_052373924.1 or WP_081864570.1.
- 1,6-anhydrous-N-Acetylmuramyl-tetrapeptide + H2O → D-Alanine + 1,6-anhydrous-N-Acetylmuramyl-tripeptide in the cytosol. Anhydrous-N-Acetylmuramyl-tetrapeptide L,D-carboxypeptidase, encoded by WP_081865449.1.
- H2O + Three disacharide linked murein units (tetrapeptide crosslinked tetrapeptide (A2pm->D-ala) & tetrapeptide corsslinked tetrapeptide (A2pm->D-ala)) (middle of chain) → Three disacharide linked murein units (tetrapeptide crosslinked tetrapeptide (A2pm->D-ala), one uncrosslinked tetrapaptide) (middle of chain) in the periplasm. Murein D,D-endopeptidase (murein4px4px4p) (periplasm), encoded by WP_081864507.1.
- Three disacharide linked murein units (tetrapeptide crosslinked tetrapeptide (A2pm->D-ala), one uncrosslinked tetrapaptide) (middle of chain) → N-Acetyl-D-glucosamine(anhydrous)N-Acetylmuramyl-tetrapeptide + Two disacharide linked murein units, tetrapeptide corsslinked tetrapeptide (A2pm->D-ala) (middle of chain) in the periplasm. Murein lytic transglycosylase (murein4px4p4p) (periplasm), encoded by WP_044251679.1 or WP_081865283.1 or WP_081865799.1.
- H2O + Two disacharide linked murein units, tetrapeptide corsslinked tetrapeptide (A2pm->D-ala) (middle of chain) → Two linked disacharide tetrapeptide murein units (uncrosslinked, middle of chain) in the periplasm. Murein D,D-endopeptidase (murein4px4p) (periplasm), encoded by WP_081864507.1.
- Two linked disacharide tetrapeptide murein units (uncrosslinked, middle of chain) → 2 N-Acetyl-D-glucosamine(anhydrous)N-Acetylmuramyl-tetrapeptide in the periplasm. Murein lytic transglycosylase (murein4p4p) (periplasm), encoded by WP_044251679.1 or WP_081865283.1 or WP_081865799.1.
- H2O + Two disacharide linked murein units, tripeptide crosslinked tripeptide (A2pm->A2pm) (middle of chain) → Two linked disacharide tripeptide murein units (uncrosslinked, middle of chain) in the periplasm. Murein L,D-endopeptidase (murein3px3p) (periplasm), encoded by WP_044239686.1 or WP_044242441.1 or WP_052375050.1 or WP_052376122.1 or WP_081865194.1 or WP_081865323.1 or WP_081865516.1.
- Two linked disacharide tripeptide murein units (uncrosslinked, middle of chain) → 2 N-Acetyl-D-glucosamine(anhydrous)N-Acetylmuramyl-tripeptide in the periplasm. Murein lytic transglycosylase (murein3p3p) (periplasm), encoded by WP_044251679.1 or WP_081865283.1 or WP_081865799.1.

Genes: WP_044249195.1, WP_081865604.1, WP_081865605.1, WP_081865606.1, WP_081865607.1, WP_081865449.1, WP_052374352.1, WP_052373924.1, WP_081864570.1, WP_044240773.1, WP_081865500.1, WP_044244401.1, WP_052375904.1, WP_052376395.1, WP_044246718.1, WP_081865205.1, WP_081864507.1, WP_044239686.1, WP_044242441.1, WP_052375050.1, WP_052376122.1, WP_081865194.1, WP_081865323.1, WP_081865516.1, WP_044251679.1, WP_081865283.1, WP_081865799.1, WP_044245767.1

Subsystem: Murein Recycling